One subsystem of 1851514.13 (emmamglass/ProbioticsAndWomensHealth), a genome-scale metabolic model of Scandinavium goeteborgense: 5 reactions and 19 genes.
The model file names no subsystems; reactions are grouped by the subsystem or pathway that their identifiers have in BiGG, VMH, KEGG or MetaCyc, so a group may be only a fragment of its pathway.
Gene identifiers with a prefix, such as myl:C3E77_01360, appear to be sequence matches in KEGG and can belong to other species.

1. Hexokinase, EC 2.7.1.1, 2.7.1.2
   ATP + D-Glucose <-> D-glucose-6-phosphate + ADP + H+  (cytosol)
   Genes: myl:C3E77_01360 or pmo:Pmob_0855 or sgoe:A8O29_006735 or bce:BC0441 or buu:WS70_13125 or mtim:DIR46_18455 or upv:EJN92_03410 or rdp:RD2015_3675 or ptx:ABW99_20025 or hals:D7D81_05640 or aon:DEH84_11885

2. Myo-Inositol-1(Or 4)-Monophosphatase, EC 3.1.3.25
   Inositol 3-phosphate + H2O -> Phosphate + L-Inositol  (cytosol)
   Genes: sgoe:A8O29_006115

3. myo-Inositol:NAD+ 2-oxidoreductase, EC 1.1.1.18
   L-Inositol + NAD <-> 2-Inosose + NADH + H+  (cytosol)
   Genes: muh:HYN43_022425 or pswu:SY83_02090

4. Dttp:Alpha-D-Glucose-1-Phosphate Thymidylyltransferase, EC 2.7.7.24
   Glucose-1-phosphate + TTP <-> PPi + dTDPglucose  (cytosol)
   Genes: flm:MY04_1175 or sgoe:A8O29_021780

5. Dtdp-Glucose 4,6-Dehydratase, EC 4.2.1.46
   dTDPglucose -> dTDP-4-oxo-6-deoxy-D-glucose + H2O  (cytosol)
   Genes: sgoe:A8O29_021785 or srub:C2R22_13505 or hma:rrnAC2178

Genes: sgoe:A8O29_021785, srub:C2R22_13505, hma:rrnAC2178, myl:C3E77_01360, pmo:Pmob_0855, sgoe:A8O29_006735, bce:BC0441, buu:WS70_13125, mtim:DIR46_18455, upv:EJN92_03410, rdp:RD2015_3675, ptx:ABW99_20025, hals:D7D81_05640, aon:DEH84_11885, muh:HYN43_022425, pswu:SY83_02090, sgoe:A8O29_006115, flm:MY04_1175, sgoe:A8O29_021780

Subsystem: Streptomycin biosynthesis